Riboflavin biosynthesis in Blastococcus haudaquaticus

Class: Cofactor biosynthesis. Proteins placed by automatic annotation (unreviewed entries).

Sub-pathway: 2-hydroxy-3-oxobutyl phosphate from D-ribulose 5-phosphate
Step 1 of 1: 3,4-dihydroxy-2-butanone-4-phosphate synthase (EC 4.1.99.12); GTP cyclohydrolase II (EC 3.5.4.25). Genes: ribBA (SAMN06272739_4092, A0A286H6H8)
  D-ribulose 5-phosphate = (2S)-2-hydroxy-3-oxobutyl phosphate + formate + H(+) [RHEA:18457]
  GTP + 4 H2O = 2,5-diamino-6-hydroxy-4-(5-phosphoribosylamino)-pyrimidine + formate + 2 phosphate + 3 H(+) [RHEA:23704]

Sub-pathway: 5-amino-6-(D-ribitylamino)uracil from GTP
Step 2 of 4: diaminohydroxyphosphoribosylaminopyrimidine deaminase (EC 3.5.4.26); 5-amino-6-(5-phosphoribosylamino)uracil reductase (EC 1.1.1.193). Genes: SAMN06272739_4090 (A0A286H6B0)
  2,5-diamino-6-hydroxy-4-(5-phosphoribosylamino)-pyrimidine + H2O + H(+) = 5-amino-6-(5-phospho-D-ribosylamino)uracil + NH4(+) [RHEA:21868]
  5-amino-6-(5-phospho-D-ribitylamino)uracil + NADP(+) = 5-amino-6-(5-phospho-D-ribosylamino)uracil + NADPH + H(+) [RHEA:17845]

Sub-pathway: riboflavin from 2-hydroxy-3-oxobutyl phosphate and 5-amino-6-(D-ribitylamino)uracil
Step 1 of 2: 6,7-dimethyl-8-ribityllumazine synthase (EC 2.5.1.78). Genes: ribH (SAMN06272739_4093, A0A286H7S1)
  (2S)-2-hydroxy-3-oxobutyl phosphate + 5-amino-6-(D-ribitylamino)uracil = 6,7-dimethyl-8-(1-D-ribityl)lumazine + phosphate + 2 H2O + H(+) [RHEA:26152]
